L-methionine biosynthesis via de novo pathway in Kockovaella imperatae

Class: Amino-acid biosynthesis. Proteins placed by automatic annotation (unreviewed entries).

Sub-pathway: L-homoserine from L-aspartate
Step 2 of 3: aspartate-semialdehyde dehydrogenase (EC 1.2.1.11). Genes: BD324DRAFT_626935 (A0A1Y1UF74)
  L-aspartate 4-semialdehyde + phosphate + NADP(+) = 4-phospho-L-aspartate + NADPH + H(+) [RHEA:24284]
Step 3 of 3: homoserine dehydrogenase (EC 1.1.1.3). Genes: BD324DRAFT_643713 (A0A1Y1U980)
  L-homoserine + NADP(+) = L-aspartate 4-semialdehyde + NADPH + H(+) [RHEA:15761]

Not placed at a step:
Other members. Genes: BD324DRAFT_639425 (A0A1Y1U7R3)
